One subsystem of KBase model GCF_001439585.2, a genome-scale metabolic model of Aneurinibacillus sp. XH2: 3 reactions and 4 genes.
The model file names no subsystems; reactions are grouped by the subsystem or pathway that their identifiers have in BiGG, VMH, KEGG or MetaCyc, so a group may be only a fragment of its pathway.

1. fumarate reductase, EC 1.3.99.1
   Fumarate + 2-Demethylmenaquinol 8 <=> Succinate + 2-Demethylmenaquinone 8  (cytosol)
   Genes: ACH33_RS03810 or ACH33_RS03805 or (ACH33_RS03810 and ACH33_RS03815)

2. fumarate reductase, EC 1.3.99.1
   Fumarate + Menaquinol 8 <=> Succinate + Menaquinone 8  (cytosol)
   Genes: ACH33_RS03810 or ACH33_RS03805 or (ACH33_RS03810 and ACH33_RS03815)

3. Malate dehydrogenase (menaquinone 8 as acceptor), EC 1.1.99.16
   L-Malate + Menaquinone 8 => Oxaloacetate + Menaquinol 8  (cytosol)
   Genes: ACH33_RS00300

Subsystem: Citric Acid Cycle